Organism: Brachypodium distachyon
Source: MapMan bin assignment (PLAZA 5.0)

Genes assigned to this bin (4):
- LOC100823516 (protein transport protein SEC23)
- LOC100845132 (protein transport protein sec23-1)
- LOC100833719 (protein transport protein SEC23)
- LOC100828636 (protein transport protein SEC23)

MapMan bin: Vesicle trafficking > ER export trafficking > Coat protein II (COPII) coatomer machinery > coat protein complex > Sec23/24 cargo adaptor subcomplex > component Sec23
Identifier: 22.1.1.1.3.1
Parent bin: Vesicle trafficking > ER export trafficking > Coat protein II (COPII) coatomer machinery > coat protein complex > Sec23/24 cargo adaptor subcomplex
